CMP-3-deoxy-D-manno-octulosonate biosynthesis in Allofrancisella frigidaquae

Class: Nucleotide-sugar biosynthesis. Proteins placed by automatic annotation (unreviewed entries).

Sub-pathway: CMP-3-deoxy-D-manno-octulosonate from 3-deoxy-D-manno-octulosonate and CTP
Step 1 of 1: 3-deoxy-manno-octulosonate cytidylyltransferase (EC 2.7.7.38). Genes: kdsB (E3E15_04555, A0A6M3HUA6)
  3-deoxy-alpha-D-manno-oct-2-ulosonate + CTP = CMP-3-deoxy-beta-D-manno-octulosonate + diphosphate [RHEA:23448]
